# Glycerophospholipid metabolism - Lignipirellula cremea
KEGG pathway lcre00564
Organism: Lignipirellula cremea (Prokaryotes > Bacteria > Planctomycetota > Lignipirellula)
Genes are placed on KEGG's reference pathway by orthology. The organism may not use every step.
Class: Metabolism > Lipid metabolism

Reactions
- Phosphatidate => CDP-diacylglycerol. CTP + Phosphatidate <=> Diphosphate + CDP-diacylglycerol (R01799, EC 2.7.7.41). Catalysed by phosphatidate cytidylyltransferase: cdsA_1 (Pla8534_13650), cdsA_2 (Pla8534_41330), cdsA_3 (Pla8534_50870).
- 1,2-Diacyl-sn-glycerol => Diacylglycerylhomoserine. 1,2-Diacyl-sn-glycerol + S-Adenosyl-L-methionine <=> Diacylglycerylhomoserine + 5'-Methylthioadenosine (R09072). Catalysed by S-adenosylmethionine-diacylglycerol 3-amino-3-carboxypropyl transferase: Pla8534_53060.
- Diacylglycerylhomoserine => Diacylglyceryl-N,N,N-trimethylhomoserine. Diacylglycerylhomoserine + 3 S-Adenosyl-L-methionine <=> Diacylglyceryl-N,N,N-trimethylhomoserine + 3 S-Adenosyl-L-homocysteine (R09073). Catalysed by S-adenosylmethionine-diacylgycerolhomoserine-N-methlytransferase: ubiE_5 (Pla8534_53050).
- sn-Glycero-3-phosphocholine => sn-Glycerol 3-phosphate + Choline. sn-Glycero-3-phosphocholine + H2O <=> Choline + sn-Glycerol 3-phosphate (R01030, EC 3.1.4.46). Catalysed by glycerophosphoryl diester phosphodiesterase: ugpQ_1 (Pla8534_03910), ugpQ_2 (Pla8534_16290), glpQ1 (Pla8534_24310).
- 1-Acyl-sn-glycerol 3-phosphate => Phosphatidate. Phosphatidate + CoA <=> 1-Acyl-sn-glycerol 3-phosphate + Acyl-CoA (R02241, EC 2.3.1.51). Catalysed by 1-acyl-sn-glycerol-3-phosphate acyltransferase: plsC (Pla8534_56670), Pla8534_57660.
- sn-Glycerol 3-phosphate <=> Glycerone phosphate. sn-Glycerol 3-phosphate + FAD <=> Glycerone phosphate + FADH2 (R00848, EC 1.1.5.3). Catalysed by glycerol-3-phosphate dehydrogenase: glpD (Pla8534_57810).
- sn-Glycero-3-phosphoethanolamine => Ethanolamine + sn-Glycerol 3-phosphate. sn-Glycero-3-phosphoethanolamine + H2O <=> Ethanolamine + sn-Glycerol 3-phosphate (R01470, EC 3.1.4.46). Catalysed by glycerophosphoryl diester phosphodiesterase: ugpQ_1, ugpQ_2, glpQ1.
- 2-Acyl-sn-glycero-3-phosphoethanolamine => Phosphatidylethanolamine. Acyl-[acyl-carrier protein] + 2-Acyl-sn-glycero-3-phosphoethanolamine <=> Acyl-carrier protein + Phosphatidylethanolamine (R04864, EC 2.3.1.40). Catalysed by acyl-[acyl-carrier-protein]-phospholipid O-acyltransferase / long-chain-fatty-acid--[acyl-carrier-protein] ligase: aas (Pla8534_08760).
- CDP-diacylglycerol => Phosphatidylglycerophosphate. CDP-diacylglycerol + sn-Glycerol 3-phosphate <=> CMP + Phosphatidylglycerophosphate (R01801, EC 2.7.8.5). Catalysed by CDP-diacylglycerol---glycerol-3-phosphate 3-phosphatidyltransferase: pgsA_2 (Pla8534_63520).
- CDP-diacylglycerol + Phosphatidylglycerol => Cardiolipin. Phosphatidylglycerol + CDP-diacylglycerol <=> Cardiolipin + CMP (R02030, EC 2.7.8.41). Catalysed by cardiolipin synthase (CMP-forming): pgsA_1 (Pla8534_41340).
- Phosphatidylglycerol => Cardiolipin. 2 Phosphatidylglycerol <=> Cardiolipin + Glycerol (R07390, EC 2.7.8.-). Catalysed by cardiolipin synthase A/B: cls (Pla8534_38280).
